UDP-alpha-D-glucuronate biosynthesis in Rugamonas fusca

Class: Nucleotide-sugar biosynthesis. Proteins placed by automatic annotation (unreviewed entries).

Sub-pathway: UDP-alpha-D-glucuronate from UDP-alpha-D-glucose
Step 1 of 1: UDP-glucose 6-dehydrogenase (EC 1.1.1.22). Genes: H3H36_08545 (A0A7W2EG98)
  UDP-alpha-D-glucose + 2 NAD(+) + H2O = UDP-alpha-D-glucuronate + 2 NADH + 3 H(+) [RHEA:23596]
